Alanine, aspartate and glutamate metabolism in Photobacterium phosphoreum
Subsystem of Photobacterium_phosphoreum_S48_bc43_testmultiplegenomes (TheMEMOLab/SalmonMicrobialGenomeAtlas_SMGA), a genome-scale metabolic model of Photobacterium phosphoreum. It holds 22 reactions and 44 genes.
The model file names no subsystems; reactions are grouped by the subsystem or pathway that their identifiers have in BiGG, VMH, KEGG or MetaCyc, so a group may be only a fragment of its pathway.

reaction | equation | compartment | EC | gene rule | PMID
Carbon dioxide ammonia ligase ADP forming carbamate phosphorylating | 2 ATP + H2O + CO2 + Ammonium => 3 H+ + 2 ADP + Phosphate + Carbamoyl phosphate | cytosol | 6.3.4.16, 6.3.4.16- | Photobacterium_phosphoreum_S48_bc43__testmultiplegenomes.RAST.CDS.3010 | -
L Alanine glyoxylate aminotransferase | L-Alanine + Glyoxylate <=> Pyruvate + Glycine | cytosol | 2.6.1.44 | Photobacterium_phosphoreum_S48_bc43__testmultiplegenomes.RAST.CDS.3250 | -
L Alanine 2 oxoglutarate aminotransferase | 2-Oxoglutarate + L-Alanine <=> Pyruvate + L-Glutamate | cytosol | 2.6.1.2 | Photobacterium_phosphoreum_S48_bc43__testmultiplegenomes.RAST.CDS.2601 | -
L Glutamate NADP plus oxidoreductase transaminating | NADP+ + 2 L-Glutamate <=> H+ + NADPH + 2-Oxoglutarate + L-Glutamine | cytosol | 1.4.1.13 | (Photobacterium_phosphoreum_S48_bc43__testmultiplegenomes.RAST.CDS.655 or Photobacterium_phosphoreum_S48_bc43__testmultiplegenomes.RAST.CDS.658 or Photobacterium_phosphoreum_S48_bc43__testmultiplegenomes.RAST.CDS.4646 or Photobacterium_phosphoreum_S48_bc43__testmultiplegenomes.RAST.CDS.660 or Photobacterium_phosphoreum_S48_bc43__testmultiplegenomes.RAST.CDS.4132 or Photobacterium_phosphoreum_S48_bc43__testmultiplegenomes.RAST.CDS.3652 or Photobacterium_phosphoreum_S48_bc43__testmultiplegenomes.RAST.CDS.659 or Photobacterium_phosphoreum_S48_bc43__testmultiplegenomes.RAST.CDS.654) and (Photobacterium_phosphoreum_S48_bc43__testmultiplegenomes.RAST.CDS.657 or Photobacterium_phosphoreum_S48_bc43__testmultiplegenomes.RAST.CDS.656 or Photobacterium_phosphoreum_S48_bc43__testmultiplegenomes.RAST.CDS.653) | -
L glutamate NAD plus oxidoreductase deaminating | H2O + NAD+ + L-Glutamate <=> H+ + Ammonium + NADH + 2-Oxoglutarate | cytosol | 1.4.1.2, 1.4.1.3, 1.4.1.4 | Photobacterium_phosphoreum_S48_bc43__testmultiplegenomes.RAST.CDS.1876 or Photobacterium_phosphoreum_S48_bc43__testmultiplegenomes.RAST.CDS.1875 | -
L Glutamate NADP plus oxidoreductase deaminating | H2O + NADP+ + L-Glutamate <=> H+ + Ammonium + NADPH + 2-Oxoglutarate | cytosol | 1.4.1.3, 1.4.1.4 | (Photobacterium_phosphoreum_S48_bc43__testmultiplegenomes.RAST.CDS.655 or Photobacterium_phosphoreum_S48_bc43__testmultiplegenomes.RAST.CDS.658 or Photobacterium_phosphoreum_S48_bc43__testmultiplegenomes.RAST.CDS.4646 or Photobacterium_phosphoreum_S48_bc43__testmultiplegenomes.RAST.CDS.660 or Photobacterium_phosphoreum_S48_bc43__testmultiplegenomes.RAST.CDS.4132 or Photobacterium_phosphoreum_S48_bc43__testmultiplegenomes.RAST.CDS.3652 or Photobacterium_phosphoreum_S48_bc43__testmultiplegenomes.RAST.CDS.659 or Photobacterium_phosphoreum_S48_bc43__testmultiplegenomes.RAST.CDS.654) or (Photobacterium_phosphoreum_S48_bc43__testmultiplegenomes.RAST.CDS.653 or Photobacterium_phosphoreum_S48_bc43__testmultiplegenomes.RAST.CDS.656 or Photobacterium_phosphoreum_S48_bc43__testmultiplegenomes.RAST.CDS.657) | -
L Aspartate 2 oxoglutarate aminotransferase | 2-Oxoglutarate + L-Aspartate <=> L-Glutamate + Oxaloacetate | cytosol | 2.6.1.1 | Photobacterium_phosphoreum_S48_bc43__testmultiplegenomes.RAST.CDS.1490 or Photobacterium_phosphoreum_S48_bc43__testmultiplegenomes.RAST.CDS.4024 | -
L Glutamate ammonia ligase ADP forming | ATP + Ammonium + L-Glutamate => H+ + ADP + Phosphate + L-Glutamine | cytosol | 6.3.1.2 | Photobacterium_phosphoreum_S48_bc43__testmultiplegenomes.RAST.CDS.301 | -
L Glutamine amidohydrolase | H2O + L-Glutamine => Ammonium + L-Glutamate | cytosol | 3.5.1.2, 3.5.1.38, 6.3.5.4 | (Photobacterium_phosphoreum_S48_bc43__testmultiplegenomes.RAST.CDS.3085 or Photobacterium_phosphoreum_S48_bc43__testmultiplegenomes.RAST.CDS.3086 or Photobacterium_phosphoreum_S48_bc43__testmultiplegenomes.RAST.CDS.2953) or Photobacterium_phosphoreum_S48_bc43__testmultiplegenomes.RAST.CDS.721 or Photobacterium_phosphoreum_S48_bc43__testmultiplegenomes.RAST.CDS.720 | -
L glutamate 1 carboxy lyase 4 aminobutanoate forming | H+ + L-Glutamate => CO2 + 4-Aminobutanoate | cytosol | 4.1.1.15 | Photobacterium_phosphoreum_S48_bc43__testmultiplegenomes.RAST.CDS.2954 or Photobacterium_phosphoreum_S48_bc43__testmultiplegenomes.RAST.CDS.2088 | -
S 1 pyrroline 5 carboxylate NADP plus oxidoreductase | 2 H2O + NADP+ + 1-Pyrroline-5-carboxylate <=> H+ + NADPH + L-Glutamate | cytosol | 1.5.1.12 | Photobacterium_phosphoreum_S48_bc43__testmultiplegenomes.RAST.CDS.3553 or Photobacterium_phosphoreum_S48_bc43__testmultiplegenomes.RAST.CDS.3552 | -
L glutamine D fructose 6 phosphate isomerase deaminating | L-Glutamine + D-Fructose 6-phosphate <=> L-Glutamate + D-Glucosamine 6-phosphate | cytosol | 2.6.1.16 | Photobacterium_phosphoreum_S48_bc43__testmultiplegenomes.RAST.CDS.193 or Photobacterium_phosphoreum_S48_bc43__testmultiplegenomes.RAST.CDS.194 | -
L aspartate L glutamine amido ligase AMP forming | ATP + H2O + L-Glutamine + L-Aspartate => 2 H+ + Diphosphate + AMP + L-Glutamate + L-Asparagine | cytosol | 6.3.5.4 | Photobacterium_phosphoreum_S48_bc43__testmultiplegenomes.RAST.CDS.1181 | -
L Asparagine amidohydrolase | H2O + L-Asparagine => Ammonium + L-Aspartate | cytosol | 3.5.1.1, 3.5.1.38 | (Photobacterium_phosphoreum_S48_bc43__testmultiplegenomes.RAST.CDS.2558 or Photobacterium_phosphoreum_S48_bc43__testmultiplegenomes.RAST.CDS.2559) or Photobacterium_phosphoreum_S48_bc43__testmultiplegenomes.RAST.CDS.3924 | -
L Aspartic acid oxygen oxidoreductase deaminating | H2O + O2 + L-Aspartate => Ammonium + Hydrogen peroxide + Oxaloacetate | cytosol | 1.4.3.16, 1.4.3.2 | Photobacterium_phosphoreum_S48_bc43__testmultiplegenomes.RAST.CDS.3028 or Photobacterium_phosphoreum_S48_bc43__testmultiplegenomes.RAST.CDS.3027 | -
N Acetyl L aspartate amidohydrolase | H2O + N-Acetyl-L-aspartate <=> Acetate + L-Aspartate | cytosol | 3.5.1.15 | Photobacterium_phosphoreum_S48_bc43__testmultiplegenomes.RAST.CDS.3946 | -
L Aspartate ammonia lyase | L-Aspartate <=> Ammonium + Fumarate | cytosol | 3.5.1.38, 4.3.1.1 | Photobacterium_phosphoreum_S48_bc43__testmultiplegenomes.RAST.CDS.396 | -
2 Nomega L argininosuccinate arginine lyase fumarate forming | N(omega)-(L-Arginino)succinate <=> Fumarate + L-Arginine | cytosol | 4.3.2.1 | Photobacterium_phosphoreum_S48_bc43__testmultiplegenomes.RAST.CDS.3337 | -
aspartate racemase | L-Aspartate <=> D-Aspartate | cytosol | 5.1.1.13 | Photobacterium_phosphoreum_S48_bc43__testmultiplegenomes.RAST.CDS.2233 | -
L Citrulline L aspartate ligase AMP forming | ATP + L-Aspartate + L-Citrulline => 2 H+ + Diphosphate + AMP + N(omega)-(L-Arginino)succinate | cytosol | 6.3.4.5 | Photobacterium_phosphoreum_S48_bc43__testmultiplegenomes.RAST.CDS.3338 | -
L Alanine NAD plus oxidoreductase deaminating | H2O + NAD+ + L-Alanine <=> H+ + Ammonium + Pyruvate + NADH | cytosol | 1.4.1.1 | Photobacterium_phosphoreum_S48_bc43__testmultiplegenomes.RAST.CDS.1130 | -
Succinate semialdehyde NADP plus oxidoreductase | H2O + NADP+ + Succinic semialdehyde => 2 H+ + NADPH + Succinate | cytosol | 1.2.1.16, 1.2.1.79 | Photobacterium_phosphoreum_S48_bc43__testmultiplegenomes.RAST.CDS.2334 or Photobacterium_phosphoreum_S48_bc43__testmultiplegenomes.RAST.CDS.2335 | -